Organism: Aquabacterium commune. Proteins placed by automatic annotation (unreviewed entries).

Other members. Genes: efp (EV672_106158, A0A4R6R9B9)

Pathway: polypeptide chain elongation (protein biosynthesis) in Aquabacterium commune.
